1,6-anhydro-N-acetylmuramate degradation in Fonticella tunisiensis

Class: Amino-sugar metabolism. Proteins placed by automatic annotation (unreviewed entries).

Member: anhydro-N-acetylmuramic acid kinase (EC 2.7.1.170). Genes: anmK (EDD71_1178, A0A4R7KAI2)
  1,6-anhydro-N-acetyl-beta-muramate + ATP + H2O = N-acetyl-D-muramate 6-phosphate + ADP + H(+) [RHEA:24952]
